A KEGG organism pathway
Organism: Paradevosia tibetensis (Prokaryotes > Bacteria > Alphaproteobacteria > Paradevosia)
Derived from the reference map by orthology, which does not show that the pathway is active here.

Interactions and regulation (reference wiring, genes placed by orthology)
Orthophosphate is linked to FNA67_03790 [phoR] (relation type not given).
FNA67_03790 [phoR] activates phoB/FNA67_06370 [phoB] by phosphorylation.
phoB/FNA67_06370 [phoB] induces expression of phoA.
Potassium cation activates FNA67_07745 [kdpD].
FNA67_07745 [kdpD] activates FNA67_07750 [kdpE] by phosphorylation.
FNA67_07750 [kdpE] induces expression of kdpA, kdpB and kdpC.
FNA67_07690 [tctE] activates FNA67_07685 [tctD] by phosphorylation.
FNA67_07685 [tctD] induces expression of FNA67_07665 [tctA]/FNA67_05925 [tctA], FNA67_07670 [tctB]/FNA67_05920 [tctB] and FNA67_07675 [tctC]/FNA67_05915 [tctC].
FNA67_21560 [glnD] activates FNA67_11300 [glnB].
FNA67_11300 [glnB] activates FNA67_10805 [glnL].
FNA67_10805 [glnL] activates ntrC by phosphorylation.
ntrC induces expression of glnA/FNA67_03740 [glnA].
Nitrogen is linked to FNA67_10805 [glnL] and FNA67_10795 [ntrY] (relation type not given).
FNA67_10795 [ntrY] activates FNA67_10790 [ntrX] by phosphorylation.
FNA67_01495 [chvG] activates FNA67_01490 [chvI] by phosphorylation.
The complex of FNA67_19990 [cheA]/FNA67_03255 [cheA] + FNA67_04085 [mcp] group (FNA67_04085 [mcp], FNA67_00160 [mcp], FNA67_00975 [mcp], FNA67_03265 [mcp], FNA67_19945 [mcp], FNA67_19950 [mcp], FNA67_19970 [mcp], FNA67_20380 [mcp], FNA67_20385 [mcp], FNA67_20390 [mcp], FNA67_20395 [mcp], FNA67_20400 [mcp], FNA67_19655 [mcp]) + FNA67_19985 [cheW]/FNA67_03260 [cheW]/FNA67_03270 [cheW] activates FNA67_19955 [cheY] group (FNA67_19955 [cheY], FNA67_19995 [cheY], FNA67_17650 [cheY], FNA67_03250 [cheY], FNA67_18220 [cheY]) and FNA67_19960 [cheB]/FNA67_03280 [cheB] by phosphorylation.
FNA67_19960 [cheB]/FNA67_03280 [cheB] inhibits FNA67_04085 [mcp] group by demethylation.
FNA67_19965 [cheR]/FNA67_03275 [cheR] activates FNA67_04085 [mcp] group by methylation.
FNA67_06450 [divJ] activates FNA67_12975 [pleD] and FNA67_12980 [divK] by phosphorylation.
FNA67_12980 [divK] activates FNA67_06705 [pleC]/FNA67_06830 [pleC].
FNA67_12980 [divK] indirectly inhibits FNA67_14075 [cckA].
FNA67_14075 [cckA] activates FNA67_17655 [chpT] by phosphorylation.
FNA67_17655 [chpT] inhibits FNA67_18340 [cpdR]/FNA67_19485 [cpdR] by phosphorylation.
FNA67_06705 [pleC]/FNA67_06830 [pleC] activates FNA67_12975 [pleD] by phosphorylation.
FNA67_12975 [pleD] is linked to 3',5'-Cyclic diGMP (relation type not given).
FNA67_00045 [regB] activates FNA67_00050 [regA] by phosphorylation.
FNA67_00050 [regA] induces expression of FNA67_16880 [CYC]/FNA67_01610 [CYC], petA, FNA67_16100 [CYTB], FNA67_16095 [CYC1], FNA67_11685 [cydA]/FNA67_09105 [cydA], cydB and cydX.

Genes
FNA67_03790: hypothetical protein [K07636; EC 2.7.13.3]
FNA67_06370: response regulator [K07657]
phoB (FNA67_03760): phosphate regulon transcriptional regulatory protein PhoB [K07657]
phoA (FNA67_15020): alkaline phosphatase [K01077; EC 3.1.3.1]
FNA67_08330: alkaline phosphatase [K01113; EC 3.1.3.1]
FNA67_03785: phosphonate ABC transporter substrate-binding protein [K02040]
FNA67_12395: PDZ domain-containing protein [K04771; EC 3.4.21.107]
FNA67_14690: Do family serine endopeptidase [K04771; EC 3.4.21.107]
FNA67_06670: Do family serine endopeptidase [K04771; EC 3.4.21.107]
FNA67_14210: hypothetical protein [K02406]
motA (FNA67_17845): flagellar motor stator protein MotA [K02556]
FNA67_18430: flagellar motor protein PomA [K02556]
FNA67_07745: sensor histidine kinase KdpD [K07646; EC 2.7.13.3]
FNA67_07750: response regulator [K07667]
kdpA (FNA67_07730): potassium-transporting ATPase subunit KdpA [K01546]
kdpB (FNA67_07735): potassium-transporting ATPase subunit KdpB [K01547; EC 7.2.2.6]
kdpC (FNA67_07740): potassium-transporting ATPase subunit KdpC [K01548]
FNA67_07690: sensor histidine kinase [K07649; EC 2.7.13.3]
FNA67_07685: response regulator transcription factor [K07774]
FNA67_07665: tripartite tricarboxylate transporter permease [K07793]
FNA67_05925: tripartite tricarboxylate transporter permease [K07793]
FNA67_07670: tripartite tricarboxylate transporter TctB family protein [K07794]
FNA67_05920: tripartite tricarboxylate transporter TctB family protein [K07794]
FNA67_07675: tripartite tricarboxylate transporter substrate binding protein [K07795]
FNA67_05915: tripartite tricarboxylate transporter substrate binding protein [K07795]
FNA67_09830: heme A synthase [K02259; EC 1.17.99.9]
dnaA (FNA67_00005): chromosomal replication initiator protein DnaA [K02313]
FNA67_01495: HAMP domain-containing protein [K14980; EC 2.7.13.3]
FNA67_01490: response regulator transcription factor [K14981]
FNA67_16730: CoA ester lyase [K01644; EC 4.1.3.34]
FNA67_00515: Flp family type IVb pilin [K02651]
FNA67_19010: Flp family type IVb pilin [K02651]
cpaB (FNA67_00505): Flp pilus assembly protein CpaB [K02279]
FNA67_00500: type II and III secretion system protein family protein [K02280]
FNA67_00495: AAA family ATPase [K02282]
FNA67_00490: CpaF family protein [K02283; EC 7.4.2.8]
FNA67_00485: type II secretion system F family protein [K12510]
FNA67_00480: type II secretion system F family protein [K12511]
FNA67_00865: hypothetical protein [K27080]
FNA67_21560: [protein-PII] uridylyltransferase [K00990; EC 2.7.7.59]
FNA67_11300: P-II family nitrogen regulator [K04751]
FNA67_10805: PAS domain-containing protein [K07708; EC 2.7.13.3]
ntrC (FNA67_10800): nitrogen regulation protein NR(I) [K07712]
FNA67_03740: glutamine synthetase [K01915; EC 6.3.1.2]
glnA (FNA67_11305): type I glutamate--ammonia ligase [K01915; EC 6.3.1.2]
FNA67_10795: PAS domain-containing sensor histidine kinase [K13598; EC 2.7.13.3]
FNA67_10790: sigma-54-dependent Fis family transcriptional regulator [K13599]
FNA67_12115: acetyl-CoA C-acetyltransferase [K00626; EC 2.3.1.9]
FNA67_18250: acetyl-CoA C-acetyltransferase [K00626; EC 2.3.1.9]
rpoN (FNA67_01430): RNA polymerase factor sigma-54 [K03092]
FNA67_19965: chemotaxis protein CheR [K00575; EC 2.1.1.80]
FNA67_03275: chemotaxis protein CheR [K00575; EC 2.1.1.80]
FNA67_04085: globin-coupled sensor protein [K03406]
FNA67_00160: HAMP domain-containing protein [K03406]
FNA67_00975: methyl-accepting chemotaxis protein [K03406]
FNA67_03265: HAMP domain-containing protein [K03406]
FNA67_19945: PAS domain S-box protein [K03406]
FNA67_19950: HAMP domain-containing protein [K03406]
FNA67_19970: hypothetical protein [K03406]
FNA67_20380: HAMP domain-containing protein [K03406]
FNA67_20385: HAMP domain-containing protein [K03406]
FNA67_20390: HAMP domain-containing protein [K03406]
FNA67_20395: HAMP domain-containing protein [K03406]
FNA67_20400: HAMP domain-containing protein [K03406]
FNA67_19655: hypothetical protein [K03406]
FNA67_19985: purine-binding chemotaxis protein CheW [K03408]
FNA67_03260: chemotaxis protein CheW [K03408]
FNA67_03270: chemotaxis protein CheW [K03408]
FNA67_19990: chemotaxis protein CheA [K03407; EC 2.7.13.3]
FNA67_03255: chemotaxis protein CheA [K03407; EC 2.7.13.3]
FNA67_19955: response regulator [K03413]
FNA67_19995: response regulator [K03413]
FNA67_17650: response regulator [K03413]
FNA67_03250: response regulator [K03413]
FNA67_18220: response regulator [K03413]
FNA67_19960: chemotaxis response regulator protein-glutamate methylesterase [K03412; EC 3.1.1.61, 3.5.1.44]
FNA67_03280: chemotaxis response regulator protein-glutamate methylesterase [K03412; EC 3.1.1.61, 3.5.1.44]
FNA67_06705: HAMP domain-containing histidine kinase [K07716; EC 2.7.13.3]
FNA67_06830: sensor histidine kinase [K07716; EC 2.7.13.3]
FNA67_12975: PleD family two-component system response regulator [K02488; EC 2.7.7.65]
FNA67_06450: PAS domain-containing sensor histidine kinase [K11357; EC 2.7.13.3]
FNA67_12980: response regulator [K11443]
FNA67_14075: response regulator [K13587; EC 2.7.13.3]
FNA67_17655: histidine phosphotransferase [K13588]
FNA67_18340: response regulator [K13589]
FNA67_19485: response regulator [K13589]
FNA67_04895: TRAP transporter small permease subunit [K11689]
FNA67_17285: TRAP transporter large permease [K11690]
FNA67_04900: TRAP transporter large permease [K11690]
FNA67_04075: response regulator transcription factor [K14987]
FNA67_09760: response regulator [K14987]
FNA67_17590: sigma-54-dependent Fis family transcriptional regulator [K10943]
FNA67_08280: Crp/Fnr family transcriptional regulator [K10914]
FNA67_08400: Crp/Fnr family transcriptional regulator [K10914]
FNA67_01745: cyclic nucleotide-binding domain-containing protein [K10914]
FNA67_00045: ActS/PrrB/RegB family redox-sensitive histidine kinase [K15011; EC 2.7.13.3]
FNA67_00050: ActR/PrrA/RegA family redox response regulator transcription factor [K15012]
petA (FNA67_16105): ubiquinol-cytochrome c reductase iron-sulfur subunit [K00411; EC 7.1.1.8]
FNA67_16100: cytochrome b [K00412]
FNA67_16095: cytochrome c1 [K00413]
FNA67_16880: cytochrome c family protein [K08738]
FNA67_01610: cytochrome c family protein [K08738]
FNA67_11685: cytochrome ubiquinol oxidase subunit I [K00425; EC 7.1.1.7]
FNA67_09105: cytochrome bd-I ubiquinol oxidase subunit CydA [K00425; EC 7.1.1.7]
cydB (FNA67_11690): cytochrome d ubiquinol oxidase subunit II [K00426; EC 7.1.1.7]
cydB (FNA67_09110): cytochrome d ubiquinol oxidase subunit II [K00426; EC 7.1.1.7]
cydX (FNA67_09115): cytochrome bd-I oxidase subunit CydX [K00424; EC 7.1.1.7]
FNA67_11505: TolC family outer membrane protein [K12340]
FNA67_10165: TolC family protein [K12340]
FNA67_09810: polysaccharide export protein [K01991]
FNA67_09815: hypothetical protein [K16692; EC 2.7.10.3]
FNA67_00345: UDP-N-acetylglucosamine 2-epimerase (non-hydrolyzing) [K01791; EC 5.1.3.14]

Compounds on the reference map, across all species
Oxygen; Orthophosphate; L-Glutamate; D-Glucose; Manganese; Oxaloacetate; Zinc cation; Succinate; L-Aspartate; L-Glutamine; Copper; Nitrite; D-Glucose 6-phosphate; Fumarate; (S)-Malate; Citrate; Acetoacetate; CO; Potassium cation; Nitrate; Hydrogen; Nickel; Magnesium cation; Ubiquinone; Nitric oxide; L-Noradrenaline; Nitrogen; L-Adrenaline; Menaquinone; L-Fucose; Trimethylamine N-oxide; Bacitracin; Tetrathionate; (3R)-3-Hydroxydodecanoyl-[acyl-carrier protein]; 2-Demethylmenaquinone; Fe-enterobactin; Vancomycin; Lead; Polymyxin B; N-(3-(S)-Hydroxybutyryl)homoserine lactone; 3-Hydroxy-palmitic acid methyl ester; Ramoplanin A2; Colistin sulfate; Fe3+; AI-2; 3',5'-Cyclic diGMP; CAI-1; 12-Methyltetradecanoic acid; cis-11-Methyl-2-dodecenoic acid; AIP-1; CSP; AIP-2; AIP-3; AIP-4; AgrD1 peptide

This pathway is Two-component system - Paradevosia tibetensis.
KEGG pathway yti02020
Class: Environmental Information Processing > Signal transduction

Two-component signal transduction systems enable bacteria to sense, respond, and adapt to changes in their environment or in their intracellular state. Each two-component system consists of a sensor protein-histidine kinase (HK) and a response regulator (RR). In the prototypical two-component pathway, the sensor HK phosphorylates its own conserved His residue in response to a signal(s) in the environment. Subsequently, the phosphoryl group of HK is transferred onto a specific Asp residue on the RR. The activated RR can then effect changes in cellular physiology, often by regulating gene expression. Two-component pathways thus often enable cells to sense and respond to stimuli by inducing changes in transcription.

Related pathways
Oxidative phosphorylation; Peptidoglycan biosynthesis; Nitrogen metabolism; Bacterial chemotaxis; Flagellar assembly; Bacterial secretion system
